Pathway: Pyrimidine metabolism - Mycobacteroides saopaulense
KEGG pathway msao00240
Organism: Mycobacteroides saopaulense (Prokaryotes > Bacteria > Actinomycetota > Mycobacteroides)
Derived from the reference map by orthology, which does not show that the pathway is active here.
Class: Metabolism > Nucleotide metabolism

## Pyrimidine deoxyribonucleotide biosynthesis, UDP => dTTP (module M00938, complete in this genome)
Step 1: UDP => dUDP. dUDP + Thioredoxin disulfide + H2O <=> Thioredoxin + UDP (R02018, EC 1.17.4.1). Catalysed by ribonucleoside-diphosphate reductase alpha chain: MYCSP_15660; ribonucleoside-diphosphate reductase beta chain: MYCSP_15605.
Step 2: dUDP <=> dUTP. ATP + dUDP <=> ADP + dUTP (R02331, EC 2.7.4.6). Catalysed by nucleoside-diphosphate kinase: MYCSP_07265.
Step 3: dUTP => dUMP. dUTP + H2O <=> dUMP + Diphosphate (R02100, EC 3.6.1.23). Catalysed by dUTP diphosphatase: MYCSP_13560.
Step 4: dUMP => dTMP. dUMP + 5,10-Methylenetetrahydrofolate <=> Dihydrofolate + dTMP (R02101, EC 2.1.1.45). Catalysed by thymidylate synthase: MYCSP_13995. Alternatively: 5,10-Methylenetetrahydrofolate + dUMP + NADPH + H+ <=> Tetrahydrofolate + dTMP + NADP+ (R06613, EC 2.1.1.148). Catalysed by thymidylate synthase (FAD): thyX (MYCSP_13970).
Step 5: dTMP => dTDP. ATP + dTMP <=> ADP + dTDP (R02094, EC 2.7.4.9). Catalysed by dTMP kinase: MYCSP_16525.
Step 6: dTDP <=> dTTP. ATP + dTDP <=> ADP + dTTP (R02093, EC 2.7.4.6). Catalysed by nucleoside-diphosphate kinase: MYCSP_07265.

## Pyrimidine ribonucleotide biosynthesis, UMP => UDP/UTP,CDP/CTP (module M00052, complete in this genome)
Step 1: UMP <=> UDP. ATP + UMP <=> ADP + UDP (R00158, EC 2.7.4.22). Catalysed by uridylate kinase: pyrH (MYCSP_14520).
Step 2: UDP <=> UTP. ATP + UDP <=> ADP + UTP (R00156, EC 2.7.4.6). Catalysed by nucleoside-diphosphate kinase: MYCSP_07265.
Step 3: UTP => CTP. ATP + UTP + Ammonia <=> ADP + Orthophosphate + CTP (R00571, EC 6.3.4.2). Catalysed by CTP synthase: MYCSP_11120. Alternatively: ATP + UTP + L-Glutamine + H2O <=> ADP + Orthophosphate + CTP + L-Glutamate (R00573, EC 6.3.4.2). Catalysed by CTP synthase: MYCSP_11120.
Step 4: CTP <=> CDP. ATP + CDP <=> ADP + CTP (R00570, EC 2.7.4.6). Catalysed by nucleoside-diphosphate kinase: MYCSP_07265.

## Deoxyribonucleotide biosynthesis, ADP/GDP/CDP/UDP => dATP/dGTP/dCTP/dUTP (module M00053, complete in this genome)
Step 1: ADP => dADP. dADP + Thioredoxin disulfide + H2O <=> Thioredoxin + ADP (R02017, EC 1.17.4.1). Catalysed by ribonucleoside-diphosphate reductase alpha chain: MYCSP_15660; ribonucleoside-diphosphate reductase beta chain: MYCSP_15605.
Step 2: dADP => dATP. ATP + dADP <=> ADP + dATP (R01137, EC 2.7.4.6). Catalysed by nucleoside-diphosphate kinase: MYCSP_07265.
Step 3: New starting compound: GDP => dGDP. dGDP + Thioredoxin disulfide + H2O <=> GDP + Thioredoxin (R02019, EC 1.17.4.1). Catalysed by ribonucleoside-diphosphate reductase alpha chain: MYCSP_15660; ribonucleoside-diphosphate reductase beta chain: MYCSP_15605.
Step 4: dGDP => dGTP. ATP + dGDP <=> ADP + dGTP (R01857, EC 2.7.4.6). Catalysed by nucleoside-diphosphate kinase: MYCSP_07265.
Step 5: New starting compound: CDP => dCDP. dCDP + Thioredoxin disulfide + H2O <=> Thioredoxin + CDP (R02024, EC 1.17.4.1). Catalysed by ribonucleoside-diphosphate reductase alpha chain: MYCSP_15660; ribonucleoside-diphosphate reductase beta chain: MYCSP_15605.
Step 6: dCDP <=> dCTP. ATP + dCDP <=> ADP + dCTP (R02326, EC 2.7.4.6). Catalysed by nucleoside-diphosphate kinase: MYCSP_07265.
Step 7: New starting compound: UDP => dUDP. Reaction R02018 (MYCSP_15660, MYCSP_15605), as in step 1 of module M00938.
Step 8: dUDP <=> dUTP. Reaction R02331 (MYCSP_07265), as in step 2 of module M00938.

## De novo pyrimidine biosynthesis, glutamine (+ PRPP) => UMP (module M00051, partly present)
Step 1: L-Glutamine => Carbamoyl phosphate. 2 ATP + L-Glutamine + HCO3- + H2O <=> 2 ADP + Orthophosphate + L-Glutamate + Carbamoyl phosphate (R00575, EC 6.3.5.5). Catalysed by carbamoyl-phosphate synthase large subunit: carB (MYCSP_12605); carbamoyl-phosphate synthase small subunit: MYCSP_12610.
Step 2: Carbamoyl phosphate => N-Carbamoyl-L-aspartate. Carbamoyl phosphate + L-Aspartate <=> Orthophosphate + N-Carbamoyl-L-aspartate (R01397, EC 2.1.3.2). Catalysed by aspartate carbamoyltransferase catalytic subunit: MYCSP_12625.
Step 3: N-Carbamoyl-L-aspartate <=> (S)-Dihydroorotate. (S)-Dihydroorotate + H2O <=> N-Carbamoyl-L-aspartate (R01993, EC 3.5.2.3). Catalysed by dihydroorotase: pyrC (MYCSP_12620).
Step 4: (S)-Dihydroorotate <=> Orotate. (S)-Dihydroorotate + Quinone <=> Orotate + Hydroquinone (R01868, EC 1.3.5.2). Catalysed by dihydroorotate dehydrogenase: MYCSP_08920.
Step 5: Orotate + 5-Phospho-alpha-D-ribose 1-diphosphate <=> Orotidine 5'-phosphate. Orotidine 5'-phosphate + Diphosphate <=> Orotate + 5-Phospho-alpha-D-ribose 1-diphosphate (R01870, EC 2.4.2.10). Catalysed by orotate phosphoribosyltransferase: MYCSP_20030.
Step 6: Orotidine 5'-phosphate => UMP. Orotidine 5'-phosphate <=> UMP + CO2 (R00965, EC 4.1.1.23). Catalysed by orotidine-5'-phosphate decarboxylase: MYCSP_12600.

## Pyrimidine degradation, uracil => beta-alanine, thymine => 3-aminoisobutanoate (module M00046, partly present)
Step 1: Uracil <=> 5,6-Dihydrouracil. Reaction R00978 or R00977. No gene is listed for this step.
Step 2: 5,6-Dihydrouracil <=> 3-Ureidopropionate. 5,6-Dihydrouracil + H2O <=> 3-Ureidopropionate (R02269, EC 3.5.2.2). Catalysed by dihydropyrimidinase: MYCSP_12555.
Step 3: 3-Ureidopropionate => beta-Alanine. 3-Ureidopropionate + H2O <=> beta-Alanine + CO2 + Ammonia (R00905, EC 3.5.1.6). Catalysed by beta-ureidopropionase: MYCSP_12560.
Step 4: New starting compound: Thymine <=> (R)-5,6-Dihydrothymine. Reaction R01415 or R11026. No gene is listed for this step.
Step 5: (R)-5,6-Dihydrothymine <=> (R)-3-Ureidoisobutyrate. (R)-5,6-Dihydrothymine + H2O <=> (R)-3-Ureidoisobutyrate (R03055, EC 3.5.2.2). Catalysed by dihydropyrimidinase: MYCSP_12555.
Step 6: (R)-3-Ureidoisobutyrate => (R)-3-Amino-2-methylpropanoate. (R)-3-Ureidoisobutyrate + H2O <=> (R)-3-Amino-2-methylpropanoate + CO2 + Ammonia (R04666, EC 3.5.1.6). Catalysed by beta-ureidopropionase: MYCSP_12560.

## Further reactions
  3-Oxopropanoate => 3-Hydroxypropanoate. 3-Hydroxypropanoate + NADP+ <=> 3-Oxopropanoate + NADPH + H+ (R09289, EC 1.1.1.-). Catalysed by 3-hydroxypropanoate dehydrogenase: MYCSP_12655.
  Uracil => UMP. UMP + Diphosphate <=> Uracil + 5-Phospho-alpha-D-ribose 1-diphosphate (R00966, EC 2.4.2.9). Catalysed by uracil phosphoribosyltransferase: MYCSP_16875; pyrimidine operon attenuation protein / uracil phosphoribosyltransferase: MYCSP_12630.
  dUMP => dUDP. ATP + dUMP <=> ADP + dUDP (R02098, EC 2.7.4.9). Catalysed by dTMP kinase: MYCSP_16525.
  Deoxyuridine <=> Uracil. Deoxyuridine + Orthophosphate <=> Uracil + 2-Deoxy-D-ribose 1-phosphate (R02484, EC 2.4.2.4). Catalysed by thymidine phosphorylase: MYCSP_16930.
  Thymidine <=> Thymine + 2-Deoxy-D-ribose 1-phosphate. Thymidine + Orthophosphate <=> Thymine + 2-Deoxy-D-ribose 1-phosphate (R01570, EC 2.4.2.4). Catalysed by thymidine phosphorylase: MYCSP_16930.
  dTTP => dTMP. dTTP + H2O <=> dTMP + Diphosphate (R11323, EC 3.6.1.-). Catalysed by nucleoside triphosphate pyrophosphatase: MYCSP_16705.
  UTP => UMP. UTP + H2O <=> UMP + Diphosphate (R00662, EC 3.6.1.-). Catalysed by nucleoside triphosphate pyrophosphatase: MYCSP_16705.
  CTP => CMP. CTP + H2O <=> CMP + Diphosphate (R00515, EC 3.6.1.-). Catalysed by nucleoside triphosphate pyrophosphatase: MYCSP_16705.
  CMP <=> CDP. ATP + CMP <=> ADP + CDP (R00512, EC 2.7.4.25). Catalysed by CMP/dCMP kinase: MYCSP_11085.
  dCMP <=> dCDP. ATP + dCMP <=> ADP + dCDP (R01665, EC 2.7.4.25). Catalysed by CMP/dCMP kinase: MYCSP_11085.
  2'-Deoxy-5-hydroxymethylcytidine-5'-diphosphate => 2'-Deoxy-5-hydroxymethylcytidine-5'-triphosphate. 2'-Deoxy-5-hydroxymethylcytidine-5'-diphosphate + ATP <=> 2'-Deoxy-5-hydroxymethylcytidine-5'-triphosphate + ADP (R00139, EC 2.7.4.6). Catalysed by nucleoside-diphosphate kinase: MYCSP_07265.
  Deoxycytidine => Deoxyuridine. Deoxycytidine + H2O <=> Deoxyuridine + Ammonia (R02485, EC 3.5.4.5). Catalysed by cytidine deaminase: MYCSP_16935.
  dCTP => dUTP. dCTP + H2O <=> dUTP + Ammonia (R02325, EC 3.5.4.13). Catalysed by dCTP deaminase: MYCSP_20220.
  Cytidine => Uridine. Cytidine + H2O <=> Uridine + Ammonia (R01878, EC 3.5.4.5). Catalysed by cytidine deaminase: MYCSP_16935.

## Modules complete in this genome
  Pyrimidine ribonucleotide biosynthesis, UMP => UDP/UTP,CDP/CTP (M00052)
  Deoxyribonucleotide biosynthesis, ADP/GDP/CDP/UDP => dATP/dGTP/dCTP/dUTP (M00053)
  Pyrimidine deoxyribonucleotide biosynthesis, UDP => dTTP (M00938)
